Organism: Miscanthus sinensis
Source: MapMan bin assignment (PLAZA 5.0)

Genes assigned to this bin (2):
- Misin01G032800
- Misin02G019200

MapMan bin: Cell cycle organisation > organellar DNA replication > DNA gyrase complex > subunit A
Identifier: 13.5.3.1
Parent bin: Cell cycle organisation > organellar DNA replication > DNA gyrase complex
